Organism: Homo sapiens

Predicted complexes listed under this subunit:
1. [this subunit] [hu.MAP2]
2. EML2, [this subunit] [hu.MAP]
3. [this subunit], MADD [hu.MAP3]
4. EML1, EML2, [this subunit] [hu.MAP]
5. [this subunit], VWA2, SNX21 [hu.MAP2]
6. EML2, TUBA4A, [this subunit] [hu.MAP2]
7. EML2, ARL2, TUBA4A, [this subunit], CAPS, TBCD, TUBB2B, TCP11L1 [hu.MAP2]
8. EML2, TUBB4A, ARL2, TUBA4A, TUBB3, [this subunit], CAPS, EML6, TUBB6, TUBB2B, TCP11L1 [hu.MAP2]
9. EML1, EML2, FAS, ARL2, [this subunit], MICB, EML6, WDR17, TTC5, SPACA9, TBCD, TUBB6, TUBB2B, SERHL2, LRRC4, EML4 [hu.MAP3]

Subunit: TUBB2A